A KEGG organism pathway
Organism: Bubalus bubalis (water buffalo) (Eukaryotes > Animals > Mammals > Artiodactyla)
Genes are placed on KEGG's reference pathway by orthology. The organism may not use every step.

[Reaction sequence 1]
Step 1: L-Arginine <=> Guanidinoacetate. L-Arginine + Glycine <=> L-Ornithine + Guanidinoacetate (R00565, EC 2.1.4.1). Catalysed by glycine amidinotransferase: GATM (102405715).
Step 2: Guanidinoacetate => Creatine. S-Adenosyl-L-methionine + Guanidinoacetate <=> S-Adenosyl-L-homocysteine + Creatine (R01883, EC 2.1.1.2). Catalysed by guanidinoacetate N-methyltransferase: GAMT (102411011).
Step 3: Creatine => Phosphocreatine. ATP + Creatine <=> ADP + Phosphocreatine (R01881, EC 2.7.3.2). Catalysed by creatine kinase: CKMT2 (102389906), CKB (102399992), 102406388; creatine kinase M-type: CKM (102393975).
Step 4: Phosphocreatine => Creatinine. Phosphocreatine <=> Creatinine + Orthophosphate (R07420). Non-enzymatic.

[Reaction sequence 2]
Step 1: L-Glutamate => L-Glutamyl 5-phosphate. ATP + L-Glutamate <=> ADP + L-Glutamyl 5-phosphate (R00239, EC 2.7.2.11). Catalysed by delta-1-pyrroline-5-carboxylate synthetase: ALDH18A1 (102389381).
Step 2: L-Glutamyl 5-phosphate => L-Glutamate 5-semialdehyde. L-Glutamate 5-semialdehyde + Orthophosphate + NADP+ <=> L-Glutamyl 5-phosphate + NADPH + H+ (R03313, EC 1.2.1.41). Catalysed by delta-1-pyrroline-5-carboxylate synthetase: ALDH18A1.
Step 3: L-Glutamate 5-semialdehyde <=> (S)-1-Pyrroline-5-carboxylate. L-Glutamate 5-semialdehyde <=> (S)-1-Pyrroline-5-carboxylate + H2O (R03314). Non-enzymatic.
Step 4: (S)-1-Pyrroline-5-carboxylate <=> L-Proline. L-Proline + NADP+ <=> (S)-1-Pyrroline-5-carboxylate + NADPH + H+ (R01251, EC 1.5.1.2). Catalysed by pyrroline-5-carboxylate reductase: PYCR3 (102397351), PYCR2 (102404357).

[Reaction sequence 3]
Step 1: L-Arginine => L-Ornithine. L-Arginine + H2O <=> L-Ornithine + Urea (R00551, EC 3.5.3.1). Catalysed by arginase: ARG2 (102406467), ARG1 (102411372).
Step 2: L-Ornithine => Putrescine. L-Ornithine <=> Putrescine + CO2 (R00670, EC 4.1.1.17). Catalysed by ornithine decarboxylase: 102400836, 102401599, ODC1 (102415533).

[Reaction sequence 4 (genes listed for only part of it)]
Step 1: Putrescine => N-Acetylputrescine. Reaction R01156. No gene is listed for this step.
Step 2: N-Acetylputrescine => N4-Acetylaminobutanal. N-Acetylputrescine + H2O + Oxygen <=> N4-Acetylaminobutanal + Ammonia + Hydrogen peroxide (R04025, EC 1.4.3.4). Catalysed by monoamine oxidase: MAOA (102404714), MAOB (102405347).
Step 3: N4-Acetylaminobutanal => 4-Acetamidobutanoate. N4-Acetylaminobutanal + NAD+ + H2O <=> 4-Acetamidobutanoate + NADH + H+ (R05050, EC 1.2.1.3). Catalysed by aldehyde dehydrogenase (NAD+): ALDH2 (102400085), ALDH3A2 (102400160), ALDH16A1 (102403130), ALDH1B1 (102408222); aldehyde dehydrogenase family 9 member A1: ALDH9A1 (102402462); aldehyde dehydrogenase family 7 member A1: ALDH7A1 (102391870).
Step 4: 4-Acetamidobutanoate => 4-Aminobutanoate. Reaction R01987. No gene is listed for this step.

[Reaction sequence 5 (genes listed for only part of it)]
Step 1: L-Arginine => Agmatine. L-Arginine <=> Agmatine + CO2 (R00566, EC 4.1.1.19). Catalysed by arginine decarboxylase: AZIN2 (102391187).
Step 2: Agmatine => Putrescine. Reaction R01157. No gene is listed for this step.
Step 3: New starting compound: S-Adenosyl-L-methionine => S-Adenosylmethioninamine. S-Adenosyl-L-methionine + H+ <=> S-Adenosylmethioninamine + CO2 (R00178, EC 4.1.1.50). Catalysed by S-adenosylmethionine decarboxylase: AMD1 (102392273), 102415885.
Step 4: S-Adenosylmethioninamine + Putrescine => Spermidine. S-Adenosylmethioninamine + Putrescine <=> 5'-Methylthioadenosine + Spermidine (R01920, EC 2.5.1.16). Catalysed by spermidine synthase: SRM (102416324).

[Reaction sequence 6 (genes listed for only part of it)]
Step 1: L-Ornithine <=> L-Glutamate 5-semialdehyde. L-Ornithine + 2-Oxoglutarate <=> L-Glutamate 5-semialdehyde + L-Glutamate (R00667, EC 2.6.1.13). Catalysed by ornithine--oxo-acid transaminase: OAT (102402800).
Step 2: L-Glutamate 5-semialdehyde <=> (S)-1-Pyrroline-5-carboxylate. L-Glutamate 5-semialdehyde <=> (S)-1-Pyrroline-5-carboxylate + H2O (R03314). Non-enzymatic.
Step 3: (S)-1-Pyrroline-5-carboxylate <=> L-Proline. L-Proline + NAD+ <=> (S)-1-Pyrroline-5-carboxylate + NADH + H+ (R01248, EC 1.5.1.2). Catalysed by pyrroline-5-carboxylate reductase: PYCR3, PYCR2. Alternatively: Reaction R01251 (PYCR3, PYCR2), as in step 4 of reaction sequence 2.
Step 4: L-Proline => (S)-1-Pyrroline-5-carboxylate. Reaction R01253. No gene is listed for this step.

[Further reactions]
* L-Glutamate 5-semialdehyde => L-Glutamate. L-Glutamate 5-semialdehyde + NADP+ + H2O <=> L-Glutamate + NADPH + H+ (R13148, EC 1.2.1.88). Catalysed by 1-pyrroline-5-carboxylate dehydrogenase: ALDH4A1 (102410218).
* L-Arginine => N(omega)-Hydroxyarginine. L-Arginine + Oxygen + NADPH + H+ <=> N(omega)-Hydroxyarginine + NADP+ + H2O (R00558, EC 1.14.13.39). Catalysed by nitric-oxide synthase, brain: NOS1 (102400136); nitric-oxide synthase, inducible: NOS2 (102401026); nitric-oxide synthase, endothelial: NOS3 (102408451).
* N(omega)-Hydroxyarginine => Nitric oxide. NADPH + 2 N(omega)-Hydroxyarginine + 2 Oxygen + H+ <=> NADP+ + 2 Nitric oxide + 2 L-Citrulline + 2 H2O (R00111, EC 1.14.13.39). Catalysed by nitric-oxide synthase, brain: NOS1; nitric-oxide synthase, inducible: NOS2; nitric-oxide synthase, endothelial: NOS3.
* 4-Guanidinobutanoate <=> 4-Aminobutanoate. 4-Guanidinobutanoate + H2O <=> 4-Aminobutanoate + Urea (R01990, EC 3.5.3.7). Catalysed by taurocyamine/4-guanidinobutanoate/3-guanidinopropanoate hydrolase: AGMAT (102411139).
* 4-Aminobutanoate => 4-Guanidinobutanoate. L-Arginine + 4-Aminobutanoate <=> L-Ornithine + 4-Guanidinobutanoate (R01989, EC 2.1.4.1). Catalysed by glycine amidinotransferase: GATM.
* 4-Aminobutanoate <=> Homocarnosine. ATP + L-Histidine + 4-Aminobutanoate <=> ADP + Orthophosphate + Homocarnosine (R01991, EC 6.3.2.11). Catalysed by carnosine synthase: CARNS1 (102414079).
* 4-Aminobutanoate => Homocarnosine. Homocarnosine + H2O <=> 4-Aminobutanoate + L-Histidine (R01992, EC 3.4.13.18, 3.4.13.20). Catalysed by beta-Ala-His dipeptidase: CNDP1 (102402300); cytosolic nonspecific dipeptidase: CNDP2 (102400679).
* Putrescine => 4-Aminobutyraldehyde. Putrescine + Oxygen + H2O <=> 4-Aminobutyraldehyde + Ammonia + Hydrogen peroxide (R01151, EC 1.4.3.22). Catalysed by diamine oxidase: AOC1 (102401037).
* 4-Aminobutyraldehyde => 4-Aminobutanoate. 4-Aminobutyraldehyde + NADP+ + H2O <=> 4-Aminobutanoate + NADPH + H+ (R01986, EC 1.2.1.3). Catalysed by aldehyde dehydrogenase (NAD+): ALDH2, ALDH3A2, ALDH16A1, ALDH1B1; aldehyde dehydrogenase family 9 member A1: ALDH9A1; aldehyde dehydrogenase family 7 member A1: ALDH7A1.
* 4-Aminobutyraldehyde => 4-Aminobutanoate. 4-Aminobutyraldehyde + NAD+ + H2O <=> 4-Aminobutanoate + NADH + H+ (R02549, EC 1.2.1.3). Catalysed by aldehyde dehydrogenase (NAD+): ALDH2, ALDH3A2, ALDH16A1, ALDH1B1; aldehyde dehydrogenase family 9 member A1: ALDH9A1; aldehyde dehydrogenase family 7 member A1: ALDH7A1.
* Putrescine => N-Acetylputrescine. Acetyl-CoA + Putrescine <=> CoA + N-Acetylputrescine (R01154, EC 2.3.1.57). Catalysed by diamine N-acetyltransferase: SAT1 (102397152), SAT2 (102401108).
* S-Adenosylmethioninamine + Spermidine => Spermine. S-Adenosylmethioninamine + Spermidine <=> 5'-Methylthioadenosine + Spermine (R02869, EC 2.5.1.22). Catalysed by spermine synthase: SMS (102399518).
* Spermine => Spermidine. Spermine + Oxygen + H2O <=> Spermidine + 3-Aminopropanal + Hydrogen peroxide (R09076, EC 1.5.3.16). Catalysed by spermine oxidase: SMOX (102412442).
* L-Glutamate 5-semialdehyde => L-Glutamate. L-Glutamate 5-semialdehyde + NAD+ + H2O <=> L-Glutamate + NADH + H+ (R00245, EC 1.2.1.88). Catalysed by 1-pyrroline-5-carboxylate dehydrogenase: ALDH4A1.
* (S)-1-Pyrroline-5-carboxylate => L-Glutamate. (S)-1-Pyrroline-5-carboxylate + NAD+ + 2 H2O <=> L-Glutamate + NADH + H+ (R00707, EC 1.2.1.88). Catalysed by 1-pyrroline-5-carboxylate dehydrogenase: ALDH4A1.
* L-Proline => Hydroxyproline. L-Proline + 2-Oxoglutarate + Oxygen <=> Hydroxyproline + Succinate + CO2 (R01252, EC 1.14.11.2). Catalysed by prolyl 4-hydroxylase: P4HA3 (102395611), P4HA2 (102411593), 102414203, P4HA1 (102414688).
* Hydroxyproline => L-1-Pyrroline-3-hydroxy-5-carboxylate. Hydroxyproline + Quinone <=> L-1-Pyrroline-3-hydroxy-5-carboxylate + Hydroquinone (R03295, EC 1.5.5.3). Catalysed by hydroxyproline dehydrogenase: PRODH2 (102409119).
* L-1-Pyrroline-3-hydroxy-5-carboxylate => Hydroxyproline. Hydroxyproline + NAD+ <=> L-1-Pyrroline-3-hydroxy-5-carboxylate + NADH + H+ (R03291, EC 1.5.1.2). Catalysed by pyrroline-5-carboxylate reductase: PYCR3, PYCR2.
* L-1-Pyrroline-3-hydroxy-5-carboxylate => Hydroxyproline. Hydroxyproline + NADP+ <=> L-1-Pyrroline-3-hydroxy-5-carboxylate + NADPH + H+ (R03293, EC 1.5.1.2). Catalysed by pyrroline-5-carboxylate reductase: PYCR3, PYCR2.
* L-4-Hydroxyglutamate semialdehyde => L-erythro-4-Hydroxyglutamate. L-erythro-4-Hydroxyglutamate + NADH + H+ <=> L-4-Hydroxyglutamate semialdehyde + NAD+ + H2O (R05051, EC 1.2.1.88). Catalysed by 1-pyrroline-5-carboxylate dehydrogenase: ALDH4A1.
* L-erythro-4-Hydroxyglutamate => (4R)-4-Hydroxy-2-oxoglutarate. L-erythro-4-Hydroxyglutamate + 2-Oxoglutarate <=> (4R)-4-Hydroxy-2-oxoglutarate + L-Glutamate (R05052, EC 2.6.1.1). Catalysed by aspartate aminotransferase, cytoplasmic: GOT1 (102403169), GOT1L1 (102410683); aspartate aminotransferase, mitochondrial: GOT2 (102398657).
* (4R)-4-Hydroxy-2-oxoglutarate => Glyoxylate + Pyruvate. (4R)-4-Hydroxy-2-oxoglutarate <=> Pyruvate + Glyoxylate (R00471, EC 4.1.3.16). Catalysed by 4-hydroxy-2-oxoglutarate aldolase: HOGA1 (102398601).
* L-1-Pyrroline-3-hydroxy-5-carboxylate => L-erythro-4-Hydroxyglutamate. L-1-Pyrroline-3-hydroxy-5-carboxylate + NAD+ + 2 H2O <=> L-erythro-4-Hydroxyglutamate + NADH + H+ (R04444, EC 1.2.1.88). Catalysed by 1-pyrroline-5-carboxylate dehydrogenase: ALDH4A1.
* L-1-Pyrroline-3-hydroxy-5-carboxylate => L-erythro-4-Hydroxyglutamate. L-1-Pyrroline-3-hydroxy-5-carboxylate + NADP+ + 2 H2O <=> L-erythro-4-Hydroxyglutamate + NADPH + H+ (R04445, EC 1.2.1.88). Catalysed by 1-pyrroline-5-carboxylate dehydrogenase: ALDH4A1.
* D-Proline => 1-Pyrroline-2-carboxylate. D-Proline + Oxygen <=> 1-Pyrroline-2-carboxylate + Hydrogen peroxide (R02894, EC 1.4.3.3). Catalysed by D-amino-acid oxidase: DAO (102412409).
* Peptide => L-Proline. Peptide + H2O <=> L-Proline + Peptide (R00135, EC 3.4.11.5). Catalysed by cytosol aminopeptidase: LAP3 (102392451).
* trans-3-Hydroxy-L-proline => 1-Pyrroline-2-carboxylate. trans-3-Hydroxy-L-proline <=> 1-Pyrroline-2-carboxylate + H2O (R04374, EC 4.2.1.77). Catalysed by trans-L-3-hydroxyproline dehydratase: L3HYPDH (102410346).

The pathway described above: Arginine and proline metabolism - Bubalus bubalis (water buffalo)
KEGG pathway bbub00330
Class: Metabolism > Amino acid metabolism

[Modules complete in this genome]
* Polyamine biosynthesis, arginine => ornithine => putrescine (M00134)
* GABA biosynthesis, eukaryotes, putrescine => GABA (M00135)
* Creatine pathway (M00047)
* Proline biosynthesis, glutamate => proline (M00015)
